FoF1-type ATP synthase in Trichothermofontia sichuanensis B231

Genome GCF_026240635.1 (Cyanobacteriota); 9 of 12 orthologous groups present.

- AtpA, FoF1-type ATP synthase, alpha subunit (COG0056; EC 7.1.2.2): OOK60_RS04630 (WP_265903092.1, 505 aa)
- AtpD, FoF1-type ATP synthase, beta subunit (COG0055; EC 7.1.2.2): OOK60_RS18905 (WP_265902021.1, 485 aa)
- AtpG, FoF1-type ATP synthase, gamma subunit (COG0224; EC 7.1.2.2): OOK60_RS04635 (WP_265903094.1, 316 aa)
- AtpH, FoF1-type ATP synthase, delta subunit (COG0712; EC 7.1.2.2): OOK60_RS04625 (WP_265903090.1, 184 aa)
- AtpC, FoF1-type ATP synthase, epsilon subunit (COG0355; EC 7.1.2.2): OOK60_RS18900 (WP_265902020.1, 138 aa)
- AtpB, FoF1-type ATP synthase, membrane subunit a (COG0356; EC 7.1.2.2): OOK60_RS04605 (WP_265903083.1, 252 aa)
- AtpF, FoF1-type ATP synthase, membrane subunit b or b' (COG0711; EC 7.1.2.2): OOK60_RS04615 (WP_265903086.1, 164 aa), OOK60_RS04620 (WP_265903088.1, 181 aa)
- AtpE, FoF1-type ATP synthase, membrane subunit c/Archaeal/vacuolar-type H+-ATPase, subunit K (COG0636; EC 7.1.2.2): OOK60_RS04610 (WP_265903084.1, 81 aa)
- Atp1, FoF1-type ATP synthase subunit Atp1, cyanobacterial family (COG5756; EC 7.1.2.2): OOK60_RS04600 (WP_265903081.1, 156 aa)
Not found in this genome: AtpI (COG3312), AtpZ (COG5336), AtpR (COG5757)
